One subsystem of EMBL GEMs Stenotrophomonas daejeonensis JCM 16244, a genome-scale metabolic model of Stenotrophomonas daejeonensis JCM 16244: 55 reactions and 41 genes.
The model file names no subsystems; reactions are grouped by the subsystem or pathway that their identifiers have in BiGG, VMH, KEGG or MetaCyc, so a group may be only a fragment of its pathway.

reaction | equation | compartment | EC | gene rule | PMID
Arabinose-5-phosphate isomerase | D-Ribulose 5-phosphate <=> D-Arabinose 5-phosphate | cytosol | 5.3.1.13 | WP_057639351.1 | -
N-acetylmuramate 6-phosphate hydrolase | N-acetylmuramate 6-phosphate + H2O => N-Acetyl-D-glucosamine 6-phosphate + D-Lactate | cytosol | 4.2.1.126 | - | -
N-acetylglucosamine-6-phosphate deacetylase | N-Acetyl-D-glucosamine 6-phosphate + H2O => Acetate + D-Glucosamine 6-phosphate | cytosol | 3.5.1.25 | WP_057641151.1 | -
Adenosine hydrolase | Adenosine + H2O => Adenine + D-Ribose | cytosol | 3.2.2.8 | WP_057640149.1 | -
Ribokinase | ATP + D-Ribose => ADP + H+ + Alpha-D-Ribose 5-phosphate | cytosol | 2.7.1.15 | WP_057641122.1 | -
Phosphopentomutase | Alpha-D-Ribose 1-phosphate <=> Alpha-D-Ribose 5-phosphate | cytosol | 5.4.2, 5.4.2.2, 5.4.2.7 | WP_057641602.1 | -
Alcohol dehydrogenase (methanol) | Methanol + Nicotinamide adenine dinucleotide <=> Formaldehyde + H+ + Nicotinamide adenine dinucleotide - reduced | cytosol | 1.1.1.244 | WP_057641574.1 | -
Alcohol dehydrogenase (glycerol) | D-Glyceraldehyde + H+ + Nicotinamide adenine dinucleotide - reduced <=> Glycerol + Nicotinamide adenine dinucleotide | cytosol | 1.1.1.72 | WP_057639765.1 or WP_083490185.1 | -
Alcohol dehydrogenase (butanol) | Nicotinamide adenine dinucleotide + Butanol <=> Butanal + H+ + Nicotinamide adenine dinucleotide - reduced | cytosol | 1.1.1, 1.1.1.- | WP_083490185.1 | -
Butyraldehyde:ferredoxin oxidoreductase | Butanal + H2O + Ferredoxin (oxidized form 4:2) <=> Butyrate (n-C4:0) + 3 H+ + Ferredoxin (reduced form 4:2) | cytosol | - | - | -
Pyruvate synthase | 2-Oxobutanoate + Coenzyme A + Ferredoxin (oxidized form 4:2) <=> CO2 + H+ + Propanoyl-CoA + Ferredoxin (reduced form 4:2) | cytosol | - | - | -
3-methyl-2-oxopentanoate dehydrogenase (ferredoxin) | (S)-3-Methyl-2-oxopentanoate + Coenzyme A + Ferredoxin (oxidized form 4:2) <=> CO2 + H+ + 2-Methylbutanoyl-CoA + Ferredoxin (reduced form 4:2) | cytosol | - | - | -
2-methylcitrate synthase | H2O + Oxaloacetate + Propanoyl-CoA => 2-Methylcitrate + Coenzyme A + H+ | cytosol | 2.3.3.5 | WP_057641450.1 | -
2-methylcitrate dehydratase | 2-Methylcitrate => Cis-2-Methylaconitate + H2O | cytosol | 4.2.1.79 | - | -
2-methylisocitrate dehydratase | Cis-2-Methylaconitate + H2O <=> Methylisocitrate | cytosol | 4.2.1.99 | WP_057640515.1 or WP_057641449.1 or WP_057641643.1 | -
Methylisocitrate lyase | Methylisocitrate <=> Pyruvate + Succinate | cytosol | 4.1.3.30 | WP_057641451.1 or WP_057641611.1 | -
Propanoyl-CoA: succinate CoA-transferase | Propanoyl-CoA + Succinate => Propionate (n-C3:0) + Succinyl-CoA | cytosol | 2.8.3.1 | WP_057642053.1 | -
Acetate-CoA ligase (ADP-forming) | ATP + Coenzyme A + Propionate (n-C3:0) => ADP + Phosphate + Propanoyl-CoA | cytosol | 6.2.1.13 | WP_057639544.1 | -
Aldehyde dehydrogenase (acetaldehyde, NAD) | Acetaldehyde + H2O + Nicotinamide adenine dinucleotide => Acetate + 2 H+ + Nicotinamide adenine dinucleotide - reduced | cytosol | 1.2.1.5 | WP_057642019.1 or WP_083490019.1 | -
Allantoate amidohydrolase | Allantoate + 2 H+ + 2 H2O => CO2 + 2 Ammonium + (-)-Ureidoglycolate | cytosol | 3.5.3.9 | WP_057639919.1 | -
L-fucose isomerase | D Arabinose <=> D-Ribulose | cytosol | 5.3.1.3 | WP_057641580.1 | -
3,5-cyclic-nucleotide phosphodiesterase | H2O + Cyclic diguanosine monophosphate => H+ + 5-Phosphoguanylyl(3->5)guanosine | cytosol | - | WP_057639857.1 or WP_057640968.1 or WP_057641641.1 or WP_057641828.1 | -
Cytidine hydrolase | Cytidine + H2O => Cytosine + D-Ribose | cytosol | 3.2.2.8 | WP_057640149.1 | -
2-dehydro-3-deoxygluconokinase | 2-Dehydro-3-deoxy-D-gluconate + ATP => 2-Dehydro-3-deoxy-D-gluconate 6-phosphate + ADP + H+ | cytosol | 2.7.1.45 | WP_057640916.1 | -
D(-)-tartrate dehydratase | D-tartrate => H2O + Oxaloacetate | cytosol | 4.2.1.81 | WP_057641276.1 | -
Glycerol-3-phosphate dehydrogenase (NADP) | Glycerol 3-phosphate + Nicotinamide adenine dinucleotide phosphate <=> Dihydroxyacetone phosphate + H+ + Nicotinamide adenine dinucleotide phosphate - reduced | cytosol | 1.1.1.94 | WP_057640176.1 | -
Alkaline phosphatase | Dihydroxyacetone phosphate + H2O => Dihydroxyacetone + Phosphate | cytosol | 3.1.3.2 | WP_057642028.1 | -
Hexokinase (D-mannose:ATP) | ATP + D-Mannose => ADP + H+ + D-Mannose 6-phosphate | cytosol | 2.7.1.7 | - | -
Phosphomannomutase | D-Mannose 1-phosphate <=> D-Mannose 6-phosphate | cytosol | 5.4.2.8 | WP_057639492.1 or WP_057641602.1 | -
B-galactosidase | H2O + Lactose => D-Galactose + D-Glucose | cytosol | 3.2.1.23 | WP_057639195.1 | -
Galactokinase | ATP + D-Galactose <=> ADP + Alpha-D-Galactose 1-phosphate + H+ | cytosol | 2.7.1.6 | - | -
UDPglucose--hexose-1-phosphate uridylyltransferase | Alpha-D-Galactose 1-phosphate + UDPglucose <=> D-Glucose 1-phosphate + UDPgalactose | cytosol | 2.7.7.12 | - | -
Phosphoglucomutase | D-Glucose 1-phosphate <=> D-Glucose 6-phosphate | cytosol | 5.4.2.5 | WP_057641602.1 | -
Alpha,alpha-trehalose-phosphate synthase (UDP-forming) | D-Glucose 6-phosphate + UDPglucose => H+ + Alpha,alpha'-Trehalose 6-phosphate + UDP | cytosol | 2.4.1.15 | WP_057639360.1 | -
Trehalose-6-phosphate hydrolase | H2O + Alpha,alpha'-Trehalose 6-phosphate => D-Glucose 6-phosphate + D-Glucose | cytosol | 3.2.1.93 | WP_057640464.1 | -
Trehalose-phosphatase | H2O + Alpha,alpha'-Trehalose 6-phosphate => Phosphate + Trehalose | cytosol | 3.1.3.12 | WP_057639360.1 or WP_057639362.1 | -
Alpha,alpha-trehalase | H2O + Trehalose => 2 D-Glucose | cytosol | 3.2.1.28 | - | -
UDPglucose 4-epimerase | UDPglucose <=> UDPgalactose | cytosol | 5.1.3.2 | WP_057640549.1 | -
B-galactosidase | H2O + Lactose => D-Galactose + D-Glucose | periplasm | 3.2.1.23 | WP_057639195.1 or WP_057639399.1 | -
Lactaldehyde dehydrogenase | H2O + L-Lactaldehyde + Nicotinamide adenine dinucleotide => 2 H+ + L-Lactate + Nicotinamide adenine dinucleotide - reduced | cytosol | 1.2.1.22 | WP_057639765.1 | -
Lacaldehyde reductase (S-propane-1,2-diol forming) | H+ + L-Lactaldehyde + Nicotinamide adenine dinucleotide - reduced <=> (S)-Propane-1,2-diol + Nicotinamide adenine dinucleotide | cytosol | 1.1.1.77 | WP_083490185.1 | -
Maltodextrin glucosidase (maltoheptaose) | H2O + Maltoheptaose => D-Glucose + Maltohexaose | cytosol | 3.2.1.20 | WP_057640464.1 | -
Maltodextrin glucosidase (maltohexaose) | H2O + Maltohexaose => D-Glucose + Maltopentaose | cytosol | 3.2.1.20 | WP_057640464.1 | -
Maltodextrin glucosidase (maltopentaose) | H2O + Maltopentaose => D-Glucose + Maltotetraose | cytosol | 3.2.1.74 | WP_057640464.1 | -
Maltodextrin glucosidase (maltotetraose) | H2O + Maltotetraose => D-Glucose + Maltotriose | cytosol | - | WP_057640464.1 | -
Maltodextrin glucosidase (maltotriose) | H2O + Maltotriose => D-Glucose + Maltose | cytosol | 3.2.1.20 | WP_057640464.1 | -
Phosphoglycolate phosphatase | 2-Phosphoglycolate + H2O => Glycolate + Phosphate | cytosol | 3.1.3.18 | WP_057639939.1 or WP_057640961.1 or WP_057641221.1 | -
Glycolate oxidase | 2-Demethylmenaquinone 8 + Glycolate => 2-Demethylmenaquinol 8 + Glyoxylate | cytosol | - | - | -
Sucrose hydrolyzing enzyme | H2O + Sucrose => D-Fructose + D-Glucose | cytosol | 3.2.1.48 | WP_057640464.1 | -
Hexokinase (D-fructose:ATP) | ATP + D-Fructose => ADP + D-Fructose 6-phosphate + H+ | cytosol | 2.7.1.4 | WP_057640207.1 | -
Uridine hydrolase | H2O + Uridine => D-Ribose + Uracil | cytosol | 3.2.2.3 | WP_057640149.1 | -
Gamma-glutamyl-gamma aminobutyric acid dehydrogenase | Gamma-glutamyl-gamma-butyraldehyde + H2O + Nicotinamide adenine dinucleotide phosphate <=> Gamma-glutamyl-gamma aminobutyric acid + 2 H+ + Nicotinamide adenine dinucleotide phosphate - reduced | cytosol | 1.2.1.- | - | -
Gamma-glutamyl-gamma-aminobutyric acid hydrolase | Gamma-glutamyl-gamma aminobutyric acid + H2O => 4-Aminobutanoate + L-Glutamate | cytosol | 3.5.1.94 | - | -
Gamma glutamyl putrescine synthase | ATP + L-Glutamate + Putrescine => ADP + Gamma-glutamyl-putrescine + H+ + Phosphate | cytosol | 6.3.1.11 | WP_057640881.1 | -
Gamma glutamyl putrescine oxidase | Gamma-glutamyl-putrescine + H2O + O2 => Gamma-glutamyl-gamma-butyraldehyde + Hydrogen peroxide + Ammonium | cytosol | - | WP_057640880.1 | -

Subsystem: Alternate Carbon Metabolism